Riboflavin/FAD biosynthesis in Nitratiruptor SB155-2

Genome GCF_000010325.1 (Campylobacterota); 7 of 12 orthologous groups present.

- ribA, GTP cyclohydrolase II (COG0807; EC 3.5.4.25): NIS_RS01945 (WP_012081736.1, 187 aa), NIS_RS03745 (WP_012082059.1, 340 aa)
  GTP + 4 H2O = 2,5-diamino-6-hydroxy-4-(5-phosphoribosylamino)-pyrimidine + formate + 2 phosphate + 3 H(+)
- RibD1, Diaminohydroxyphosphoribosylaminopyrimidine deaminase (COG0117; EC 3.5.4.26): NIS_RS02295 (WP_012081801.1, 333 aa)
  2,5-diamino-6-hydroxy-4-(5-phosphoribosylamino)-pyrimidine + H2O + H(+) = 5-amino-6-(5-phospho-D-ribosylamino)uracil + NH4(+)
- RibD2, 5-amino-6-(5-phosphoribosylamino)uracil reductase (COG1985; EC 1.1.1.193): NIS_RS02295 (WP_012081801.1, 333 aa)
  5-amino-6-(5-phospho-D-ribitylamino)uracil + NADP(+) = 5-amino-6-(5-phospho-D-ribosylamino)uracil + NADPH + H(+)
- RibB, 3,4-dihydroxy-2-butanone 4-phosphate synthase (COG0108; EC 4.1.99.12): NIS_RS03745 (WP_012082059.1, 340 aa)
  D-ribulose 5-phosphate = (2S)-2-hydroxy-3-oxobutyl phosphate + formate + H(+)
- RibE, 6,7-dimethyl-8-ribityllumazine synthase (COG0054; EC 2.5.1.78): NIS_RS07310 (WP_012082732.1, 154 aa)
  (2S)-2-hydroxy-3-oxobutyl phosphate + 5-amino-6-(D-ribitylamino)uracil = 6,7-dimethyl-8-(1-D-ribityl)lumazine + phosphate + 2 H2O + H(+)
- RibC, Riboflavin synthase (COG0307; EC 2.5.1.9): NIS_RS08450 (WP_012082958.1, 202 aa)
  2 6,7-dimethyl-8-(1-D-ribityl)lumazine + H(+) = 5-amino-6-(D-ribitylamino)uracil + riboflavin
- RibF1, FAD synthase (COG0196; EC 2.7.7.2): NIS_RS06070 (WP_041354038.1, 275 aa)
  FMN + ATP + H(+) = FAD + diphosphate
Not found in this genome: gch3 (COG2429), ArfB (COG1402), RibCA (COG1731), RifK (COG1339), RibL (COG0615)
